D-ribose degradation in Streptomyces gilvosporeus

Class: Carbohydrate metabolism. Proteins placed by automatic annotation (unreviewed entries).

Sub-pathway: D-ribose 5-phosphate from beta-D-ribopyranose
Step 2 of 2: ribokinase (EC 2.7.1.15). Genes: rbsK (B1H19_14145, A0A1V0TQH0)
  D-ribose + ATP = D-ribose 5-phosphate + ADP + H(+) [RHEA:13697]
